Organism: Desulfolutivibrio sulfodismutans. Proteins placed by automatic annotation (unreviewed entries).

Member. Genes: hypF (G3N56_09040, A0A7K3NM79)
  C-terminal L-cysteinyl-[HypE protein] + carbamoyl phosphate + ATP + H2O = C-terminal S-carboxamide-L-cysteinyl-[HypE protein] + AMP + phosphate + diphosphate + H(+) [RHEA:55636]

Pathway: [NiFe] hydrogenase maturation (protein modification) in Desulfolutivibrio sulfodismutans.
